beta-Alanine metabolism in Roseburia sp. CAG:45 & sp. 2789STDY5608886 (metagenomic species pangenome msp_0057)
Subsystem of Gut microbiome atlas model msp_0057, a genome-scale metabolic model of Roseburia sp. CAG:45 & sp. 2789STDY5608886 (metagenomic species pangenome msp_0057). It holds 6 reactions.
The model file names no subsystems; reactions are grouped by the subsystem or pathway that their identifiers have in BiGG, VMH, KEGG or MetaCyc, so a group may be only a fragment of its pathway.

reaction | equation | compartment | EC | gene rule | PMID
rxn00653: beta-Aminopropion aldehyde:NAD+ oxidoreductase | H2O + NAD + 3-Aminopropanal => NADH + 2 H+ + beta-Alanine | cytosol | 1.2.1.3 | - | -
rxn00657: 3-Aminopropanoate:2-oxoglutarate aminotransferase | 2-Oxoglutarate + beta-Alanine <=> L-Glutamate + 3-Oxopropanoate | cytosol | 2.6.1.19, 2.6.1.55 | - | -
rxn00659: L-Lysine:beta-alanine ligase (AMP-forming) | ATP + L-Lysine + beta-Alanine => PPi + AMP + beta-Alanyl-L-lysine | cytosol | 6.3.2.11 | - | -
rxn00661: L-Arginine:beta-alanine ligase (AMP-forming) | ATP + L-Arginine + beta-Alanine => PPi + AMP + beta-Alanyl-L-arginine | cytosol | 6.3.2.11 | - | -
rxn01791: (R)-Pantoate:beta-alanine ligase (AMP-forming) | ATP + beta-Alanine + Pantoate => PPi + AMP + PAN | cytosol | 6.3.2.1 | - | -
rxn00673: Propanoyl-CoA:(acceptor) 2,3-oxidoreductase | Acrylyl-CoA + FADH2 => FAD + Propionyl-CoA | cytosol | 1.3.99.3 | - | -